Isoleucine, leucine, valine biosynthesis in Microvirga ossetica V53m

Genome GCF_002741015.1 (Alphaproteobacteria); 11 of 11 orthologous groups present.

- IlvA, Threonine deaminase (COG1171; EC 4.3.1.19): BB934_RS01445 (WP_157933962.1, 323 aa), BB934_RS06545 (WP_099508912.1, 329 aa), BB934_RS13375 (WP_099512826.1, 313 aa), BB934_RS20040 (WP_099511200.1, 320 aa), BB934_RS24900 (WP_237050091.1, 321 aa), BB934_RS25055 (WP_099512109.1, 402 aa), BB934_RS27210 (WP_099513249.1, 413 aa), BB934_RS35030 (WP_237050585.1, 511 aa), BB934_RS38035 (WP_099514905.1, 323 aa)
  L-threonine = 2-oxobutanoate + NH4(+)
- IlvB, Acetolactate synthase large subunit (COG0028; EC 2.2.1.6): BB934_RS08820 (WP_099509297.1, 559 aa), BB934_RS10810 (WP_099509634.1, 559 aa), BB934_RS13295 (WP_099510063.1, 578 aa), BB934_RS19575 (WP_099511126.1, 590 aa), BB934_RS23965 (WP_099511936.1, 524 aa), BB934_RS31190 (WP_099514288.1, 517 aa)
  2 pyruvate + H(+) = (2S)-2-acetolactate + CO2
- IlvH, Acetolactate synthase small subunit (COG0440; EC 2.2.1.6): BB934_RS19585 (WP_099511128.1, 181 aa)
  2 pyruvate + H(+) = (2S)-2-acetolactate + CO2
- IlvC, Ketol-acid reductoisomerase (COG0059; EC 1.1.1.86): BB934_RS19600 (WP_099511131.1, 339 aa)
  (1) (2R)-2,3-dihydroxy-3-methylbutanoate + NADP(+) = (2S)-2-acetolactate + NADPH + H(+). (2) (2R,3R)-2,3-dihydroxy-3-methylpentanoate + NADP(+) = (S)-2-ethyl-2-hydroxy-3-oxobutanoate + NADPH + H(+)
- IlvD, Dihydroxyacid dehydratase (COG0129; EC 4.2.1.9): BB934_RS06625 (WP_099508926.1, 609 aa), BB934_RS07130 (WP_099509017.1, 577 aa), BB934_RS09400 (WP_099509395.1, 602 aa), BB934_RS10200 (WP_099509530.1, 577 aa), BB934_RS11365 (WP_099509732.1, 573 aa), BB934_RS21485 (WP_099511448.1, 576 aa), BB934_RS36840 (WP_099514692.1, 577 aa), BB934_RS38495 (WP_099514975.1, 574 aa), BB934_RS42240 (WP_099515517.1, 571 aa), BB934_RS42640 (WP_099515580.1, 568 aa)
  (2R)-2,3-dihydroxy-3-methylbutanoate = 3-methyl-2-oxobutanoate + H2O
- LeuA, Isopropylmalate synthase (COG0119; EC 2.3.3.13): BB934_RS04125 (WP_099508488.1, 531 aa), BB934_RS19660 (WP_099511142.1, 520 aa)
  3-methyl-2-oxobutanoate + acetyl-CoA + H2O = (2S)-2-isopropylmalate + CoA + H(+)
- LeuC, 3-isopropylmalate dehydratase large subunit (COG0065; EC 4.2.1.33): BB934_RS13265 (WP_099510057.1, 468 aa)
  (2R,3S)-3-isopropylmalate = (2S)-2-isopropylmalate
- LeuD, 3-isopropylmalate dehydratase small subunit (COG0066; EC 4.2.1.33): BB934_RS13300 (WP_099510064.1, 200 aa)
  (2R,3S)-3-isopropylmalate = (2S)-2-isopropylmalate
- IlvE, Branched-chain amino acid aminotransferase (COG0115; EC 2.6.1.42): BB934_RS04865 (WP_099508622.1, 291 aa), BB934_RS17940 (WP_099510851.1, 287 aa), BB934_RS18530 (WP_099510954.1, 295 aa)
  L-leucine + 2-oxoglutarate = 4-methyl-2-oxopentanoate + L-glutamate
- AspB, Alanine aminotransferase (COG0436; EC 2.6.1.2): BB934_RS01240 (WP_099508011.1, 406 aa), BB934_RS01660 (WP_099508083.1, 393 aa), BB934_RS07370 (WP_099509054.1, 400 aa), BB934_RS12010 (WP_099509841.1, 384 aa), BB934_RS18730 (WP_099510984.1, 400 aa), BB934_RS20025 (WP_099511197.1, 371 aa), BB934_RS20030 (WP_099511198.1, 371 aa), BB934_RS26945 (WP_099513244.1, 394 aa), BB934_RS32390 (WP_099514310.1, 400 aa), BB934_RS35035 (WP_099514420.1, 407 aa), BB934_RS42500 (WP_099515554.1, 402 aa)
  L-alanine + 2-oxoglutarate = pyruvate + L-glutamate
- TyrB, Aromatic amino acid transferase (COG1448; EC 2.6.1.57): BB934_RS09245 (WP_237050229.1, 399 aa)
  an aromatic L-alpha-amino acid + 2-oxoglutarate = an aromatic oxo-acid + L-glutamate
